Citric acid cycle in Bacteroides uniformis str 3978 T3 i
Subsystem of AGORA2 Bacteroides uniformis str 3978 T3 i, a genome-scale metabolic model of Bacteroides uniformis str 3978 T3 i, version 2.01. It holds 16 reactions and 14 genes.

- Citrate <-> cis-Aconitate + H2O in the cytosol. aconitase (half-reaction A, Citrate hydro-lyase) (EC 4.2.1.3), encoded by unknown gene and M093_RS11945.
- cis-Aconitate + H2O <-> Isocitrate in the cytosol. aconitase (half-reaction B, Isocitrate hydro-lyase) (EC 4.2.1.3), encoded by unknown gene and M093_RS11945.
- Isocitrate + NAD+ <-> 2-Oxoglutarate + CO2 + NADH in the cytosol. isocitrate dehydrogenase NAD (EC 1.1.1.41), no gene assigned.
- Isocitrate + NADP+ <-> 2-Oxoglutarate + CO2 + NADPH in the cytosol. isocitrate dehydrogenase (NADP) (EC 1.1.1.42), no gene assigned.
- CO2 + Reduced ferredoxin + Succinyl-CoA <-> 2-Oxoglutarate + CoA + Oxidized ferredoxin + H+ in the cytosol. 2-oxoglutarate synthase (rev) (EC 1.2.7.3), encoded by (M093_RS01040 or M093_RS03995) or M093_RS03985 or (M093_RS01045 or M093_RS03990) or M093_RS04000.
- Citrate + CoA + H+ <-> Acetyl-CoA + H2O + Oxaloacetate in the cytosol. Oxaloacetate synthase, reversible (EC 2.3.3.1, 2.3.3.3, 4.1.3.7), encoded by M093_RS11935.
- L-malate + NAD+ <-> H+ + NADH + Oxaloacetate in the cytosol. Malate Dehydrogenase (EC 1.1.1.299, 1.1.1.37), encoded by M093_RS16795 or M093_RS14305.
- ATP + Oxaloacetate <-> ADP + CO2 + Phosphoenolpyruvate in the cytosol. phosphoenolpyruvate carboxykinase (EC 4.1.1.49), encoded by M093_RS01085.
- FADH2 + Ubiquinone-8 <-> FAD + Ubiquinol-8 in the cytosol. succinate dehyrdogenase (EC 1.3.99.1), encoded by M093_RS01645 and M093_RS01640.
- Fumarate + Menaquinol 8 -> Menaquinone 8 + Succinate in the cytosol. fumarate reductase (EC 1.3.99.1), encoded by M093_RS01640 or (M093_RS01640 and M093_RS01645).
- FAD + Succinate <-> FADH2 + Fumarate in the cytosol. succinate dehydrogenase (EC 1.3.5.2), encoded by M093_RS01640 and M093_RS01645 and unknown gene.
- 2-Demethylmenaquinol 8 + Fumarate -> 2-Demethylmenaquinone 8 + Succinate in the cytosol. fumarate reductase (EC 1.3.99.1), encoded by M093_RS01640 or (M093_RS01645 and M093_RS01640).
- Ubiquinone-8 + Succinate -> Fumarate + Ubiquinol-8 in the cytosol. succinate dehydrogenase (irreversible) (EC 1.3.5.2), encoded by M093_RS01640 or (M093_RS01645 and M093_RS01640).
- Fumarate + Ubiquinol-8 -> Ubiquinone-8 + Succinate in the cytosol. fumarate reductase (EC 1.3.99.1), no gene assigned.
- ATP + CoA + Succinate <-> ADP + phosphate + Succinyl-CoA in the cytosol. succinyl-CoA synthetase (ADP-forming) (EC 6.2.1.5), no gene assigned.
- Fumarate + H2O <-> L-malate in the cytosol. Fumarase (EC 4.2.1.2), encoded by M093_RS17990.

Genes: M093_RS11945, M093_RS01640, M093_RS01645, M093_RS17990, M093_RS16795, M093_RS14305, M093_RS11935, M093_RS01040, M093_RS03995, M093_RS03985, M093_RS01045, M093_RS03990, M093_RS04000, M093_RS01085